Peptidoglycan recycling in Aliigemmobacter aestuarii

Class: Cell wall biogenesis. Proteins placed by automatic annotation (unreviewed entries).

Member: anhydro-N-acetylmuramic acid kinase (EC 2.7.1.170). Genes: anmK (E7811_12280, A0A4S3MML1)
  1,6-anhydro-N-acetyl-beta-muramate + ATP + H2O = N-acetyl-D-muramate 6-phosphate + ADP + H(+) [RHEA:24952]
